RNA biosynthesis > RNA polymerase II-dependent transcription > transcription co-activation > SAGA complex > DUB histone deubiquitinating module > component SUS1/ENY2
Spirodela polyrhiza, MapMan bin assignment (PLAZA 5.0)

Identifier: 15.3.4.3.2.3
Parent bin: RNA biosynthesis > RNA polymerase II-dependent transcription > transcription co-activation > SAGA complex > DUB histone deubiquitinating module

Genes assigned to this bin (1):
- Spipo7G0046300
